One subsystem of EMBL GEMs Loktanella sediminum DSM 28715, a genome-scale metabolic model of Loktanella sediminum DSM 28715: 9 reactions and 16 genes.
The model file names no subsystems; reactions are grouped by the subsystem or pathway that their identifiers have in BiGG, VMH, KEGG or MetaCyc, so a group may be only a fragment of its pathway.

1. Alanyl aminopeptidase (cys-gly), EC 3.4.13.18
   Cys-Gly + H2O -> L-Cysteine + Glycine  (cytosol)
   Genes: WP_072899070.1 or WP_072900889.1

2. Cysteine Desulfhydrase, EC 4.4.1.8
   L-Cysteine + H2O -> Hydrogen sulfide + Ammonium + Pyruvate  (cytosol)
   Genes: WP_072899197.1

3. Cysteine synthase, EC 2.5.1.65
   O-Acetyl-L-serine + Hydrogen sulfide -> Acetate + L-Cysteine + H+  (cytosol)
   Genes: WP_072898466.1 or WP_072899472.1 or WP_072901140.1

4. Sulfate adenyltransferase, EC 2.7.7.4
   ATP + GTP + H2O + Sulfate -> Adenosine 5'-phosphosulfate + GDP + Phosphate + Diphosphate  (cytosol)
   Genes: WP_072901842.1

5. Adenylyl-sulfate kinase, EC 2.7.1.25
   Adenosine 5'-phosphosulfate + ATP -> ADP + H+ + 3'-Phosphoadenylyl sulfate  (cytosol)

6. Phosphoadenylyl-sulfate reductase (thioredoxin), EC 1.8.4.8
   3'-Phosphoadenylyl sulfate + Reduced thioredoxin -> 2 H+ + Adenosine 3',5'-bisphosphate + Sulfite + Oxidized thioredoxin  (cytosol)
   Genes: WP_072898749.1 or WP_072901483.1 or WP_072901712.1

7. 3',5'-bisphosphate nucleotidase, EC 3.1.3.7
   H2O + Adenosine 3',5'-bisphosphate -> AMP + Phosphate  (cytosol)
   Genes: WP_072900355.1 or WP_072900979.1 or WP_072901561.1

8. Phosphoadenylyl-sulfate reductase (glutaredoxin), EC 1.8.4.8
   Glutaredoxin (reduced) + 3'-Phosphoadenylyl sulfate -> Glutaredoxin (oxidized) + 2 H+ + Adenosine 3',5'-bisphosphate + Sulfite  (cytosol)
   Genes: WP_072898972.1 or WP_072901030.1

9. Serine O-acetyltransferase, EC 2.3.1.30
   Acetyl-CoA + L-Serine <-> O-Acetyl-L-serine + CoA  (cytosol)
   Genes: WP_072899608.1

Subsystem: Cysteine Metabolism